Adenosylcobalamin biosynthesis in Streptomyces fagopyri

Class: Cofactor biosynthesis. Proteins placed by automatic annotation (unreviewed entries).

Sub-pathway: cob(II)yrinate a,c-diamide from precorrin-2 (aerobic route)
Step 9 of 10: hydrogenobyrinic acid a,c-diamide synthase (glutamine-hydrolyzing) (EC 6.3.5.9). Genes: cobB (GFH48_30870, A0A5Q0LL05)
  hydrogenobyrinate + 2 L-glutamine + 2 ATP + 2 H2O = hydrogenobyrinate a,c-diamide + 2 L-glutamate + 2 ADP + 2 phosphate + 2 H(+) [RHEA:12544]

Sub-pathway: adenosylcobalamin from cob(II)yrinate a,c-diamide
Step 2 of 7: corrinoid adenosyltransferase (EC 2.5.1.17). Genes: GFH48_14060 (A0A5Q0LBM2)
  2 cob(II)yrinate a,c diamide + reduced [electron-transfer flavoprotein] + 2 ATP = 2 adenosylcob(III)yrinate a,c-diamide + 2 triphosphate + oxidized [electron-transfer flavoprotein] + 3 H(+) [RHEA:11528]
  2 cob(II)alamin + reduced [electron-transfer flavoprotein] + 2 ATP = 2 adenosylcob(III)alamin + 2 triphosphate + oxidized [electron-transfer flavoprotein] + 3 H(+) [RHEA:28671]
Step 5 of 7: adenosylcobinamide-phosphate guanylyltransferase (EC 2.7.7.62); adenosylcobinamide kinase (EC 2.7.1.156). Genes: GFH48_29090 (A0A5Q0LIS1)
  adenosylcob(III)inamide phosphate + GTP + H(+) = adenosylcob(III)inamide-GDP + diphosphate [RHEA:22712]
  adenosylcob(III)inamide + ATP = adenosylcob(III)inamide phosphate + ADP + H(+) [RHEA:15769]
  adenosylcob(III)inamide + GTP = adenosylcob(III)inamide phosphate + GDP + H(+) [RHEA:15765]
Step 7 of 7: adenosylcobinamide-GDP ribazoletransferase (EC 2.7.8.26). Genes: cobS (GFH48_29060, A0A5Q0LI14)
  alpha-ribazole 5'-phosphate + adenosylcob(III)inamide-GDP = adenosylcob(III)alamin 5'-phosphate + GMP + H(+) [RHEA:23560]
  alpha-ribazole + adenosylcob(III)inamide-GDP = adenosylcob(III)alamin + GMP + H(+) [RHEA:16049]

Not placed at a step:
Other members. Genes: GFH48_07870 (A0A5Q0L9C3), cobJ (GFH48_30845, A0A5Q0LIR3), cobD (GFH48_30895, A0A5Q0LIS3), cbiE (GFH48_30850, A0A5Q0LJ78), cobQ (GFH48_30890, A0A5Q0LJN7), cbiE (GFH48_32735, A0A5Q0LK46), cobI (GFH48_30865, A0A5Q0LKL7), GFH48_30840 (A0A5Q0LNX6)
